Pathway: Mismatch repair - Sinorhizobium garamanticum
KEGG pathway egi03430
Organism: Sinorhizobium garamanticum (Prokaryotes > Bacteria > Alphaproteobacteria > Sinorhizobium)
Genes are placed on KEGG's reference pathway by orthology. The organism may not use every step.
Class: Genetic Information Processing > Replication and repair

[Genes]
  mutS (PZN02_000818): DNA mismatch repair protein MutS [K03555]
  mutL (PZN02_000386): DNA mismatch repair endonuclease MutL [K03572]
  PZN02_002540: UvrD-helicase domain-containing protein [K03657; EC 5.6.2.4]
  PZN02_005295: UvrD-helicase domain-containing protein [K03657; EC 5.6.2.4]
  PZN02_005575: ATP-dependent helicase [K03657; EC 5.6.2.4]
  xseA (PZN02_000927): exodeoxyribonuclease VII large subunit [K03601; EC 3.1.11.6]
  PZN02_000316: exodeoxyribonuclease VII small subunit [K03602; EC 3.1.11.6]
  recJ (PZN02_003557): single-stranded-DNA-specific exonuclease RecJ [K07462; EC 3.1.-.-]
  PZN02_003387: single-stranded DNA-binding protein [K03111]
  dnaE (PZN02_003833): DNA polymerase III subunit alpha [K02337; EC 2.7.7.7]
  dnaN (PZN02_000890): DNA polymerase III subunit beta [K02338; EC 2.7.7.7]
  PZN02_001019: DNA polymerase III subunit gamma/tau [K02343; EC 2.7.7.7]
  holA (PZN02_001258): DNA polymerase III subunit delta [K02340; EC 2.7.7.7]
  PZN02_003426: DNA polymerase III subunit delta' [K02341; EC 2.7.7.7]
  dnaQ (PZN02_001245): DNA polymerase III subunit epsilon [K02342; EC 2.7.7.7]
  PZN02_004751: 3'-5' exonuclease [K02342; EC 2.7.7.7]
  PZN02_003971: DNA polymerase III subunit chi [K02339; EC 2.7.7.7]
  ligA (PZN02_002518): NAD-dependent DNA ligase LigA [K01972; EC 6.5.1.2]
